A KEGG organism pathway
Organism: Companilactobacillus farciminis (Prokaryotes > Bacteria > Bacilli > Companilactobacillus)
The steps and any description are KEGG's general ones. This genome's genes are matched to them by orthology.

## Reactions
- Daidzin => Daidzein. Daidzin + H2O <=> Daidzein + beta-D-Glucose (R13051, EC 3.2.1.21). Catalysed by beta-glucosidase: LF20184_08760.
- Genistin => Genistein. Genistin + H2O <=> Genistein + beta-D-Glucose (R13052, EC 3.2.1.21). Catalysed by beta-glucosidase: LF20184_08760.
- Rutin => Isoquercitrin. Rutin + H2O <=> Isoquercitrin + beta-L-Rhamnose (R13063, EC 3.2.1.40). Catalysed by alpha-L-rhamnosidase: LF20184_07040.
- Isoquercitrin => Quercetin. Isoquercitrin + H2O <=> Quercetin + beta-D-Glucose (R13065, EC 3.2.1.21). Catalysed by beta-glucosidase: LF20184_08760.
- Naringin => Naringenin 7-O-beta-D-glucoside. Naringin + H2O <=> Naringenin 7-O-beta-D-glucoside + beta-L-Rhamnose (R13064, EC 3.2.1.40). Catalysed by alpha-L-rhamnosidase: LF20184_07040.
- Naringenin 7-O-beta-D-glucoside => Naringenin. Naringenin 7-O-beta-D-glucoside + H2O <=> Naringenin + beta-D-Glucose (R13081, EC 3.2.1.21). Catalysed by beta-glucosidase: LF20184_08760.

This pathway is Degradation of flavonoids - Companilactobacillus farciminis.
KEGG pathway lfm00946
Class: Metabolism > Biosynthesis of other secondary metabolites

Flavonoids are polyphenolic compounds with the C6-C3-C6 skeleton structure. Natural flavonoids, including their O-glycoside and C-glycoside forms, are synthesized as plant secondary metabolites and thus ubiquitously found in foods of plant origin. Because of the potential health benefits of dietary flavonoids, there has been much interest in characterizing the involvement of gut microbiome and identifying key metabolites and their interactions. For example, equol metabolized from soy products is known to have estrogenic activity.
